Cell cycle organisation > germline development > embryogenesis
Digitaria exilis, MapMan bin assignment (PLAZA 5.0)

Identifier: 13.7.4
Parent bin: Cell cycle organisation > germline development
Child terms with annotated genes: Cell cycle organisation > germline development > embryogenesis > regulatory factor (GEX1) (4); Cell cycle organisation > germline development > embryogenesis > regulatory factor (GEX3) (2); Cell cycle organisation > germline development > embryogenesis > regulatory factor (GCD1) (2); Cell cycle organisation > germline development > embryogenesis > E3 ubiquitin protein ligase (RHF) (4)

Cell cycle organisation > germline development > embryogenesis > regulatory factor (GEX1) (4):
- Dexi2A01G0018920
- Dexi2B01G0017670
- Dexi3A01G0023170
- Dexi3B01G0023870

Cell cycle organisation > germline development > embryogenesis > regulatory factor (GEX3) (2):
Dexi5B01G0019720, Dexi5A01G0019400

Cell cycle organisation > germline development > embryogenesis > regulatory factor (GCD1) (2):
- Dexi5B01G0030170
- Dexi5A01G0029840

Cell cycle organisation > germline development > embryogenesis > E3 ubiquitin protein ligase (RHF) (4):
- Dexi2A01G0003490
- Dexi2B01G0003330
- Dexi8A01G0012900
- Dexi9B01G0005680
